Gut microbiome atlas model msp_0420: Sphingolipid metabolism
Organism: unclassified Ruminococcus (metagenomic species pangenome msp_0420)
6 reactions.
The model file names no subsystems; reactions are grouped by the subsystem or pathway that their identifiers have in BiGG, VMH, KEGG or MetaCyc, so a group may be only a fragment of its pathway.

reaction | equation | compartment | EC | gene rule | PMID
Sphingomyelin cholinephosphohydrolase | H2O + Sphingomyelin -> Ceramide + Phosphocholine | cytosol | 3.1.4.12 | - | -
beta-D-Galactosyl-1,4-beta-D-glucosylceramide galactohydrolase | H2O + LacCer -> beta D-Galactose + Glucocerebroside | cytosol | 3.2.1.23 | - | -
beta-D-Galactosyl-1,4-beta-D-glucosylceramide galactohydrolase | H2O + LacCer -> Galactose + Glucocerebroside | cytosol | 3.2.1.23 | - | -
Digalactosylceramide galactohydrolase | H2O + Digalactosylceramide -> Galactose + Cerebroside | cytosol | 3.2.1.22 | - | -
D-Galactosyl-N-acylsphingosine galactohydrolase | H2O + Cerebroside -> Galactose + Ceramide | cytosol | 3.2.1.46 | - | -
D-galactosyl-N-acylsphingosine galactohydrolase | H2O + Cerebroside -> Ceramide + beta D-Galactose | cytosol | 3.2.1.46 | - | -